Fatty acid beta-oxidation in Primorskyibacter flagellatus

Class: Lipid metabolism. Proteins placed by automatic annotation (unreviewed entries).

Member: 3-hydroxyacyl-CoA dehydrogenase (EC 1.1.1.35). Genes: SAMN06295998_10880 (A0A1W2CLX1), SAMN06295998_11554 (A0A1W2DL91), SAMN06295998_1363 (A0A1W2EPP2)
  a (3S)-3-hydroxyacyl-CoA + NAD(+) = a 3-oxoacyl-CoA + NADH + H(+) [RHEA:22432]
Other members. Genes: SAMN06295998_105128 (A0A1W2C055)
